L-cysteine biosynthesis in Klenkia soli

Class: Amino-acid biosynthesis. Proteins placed by automatic annotation (unreviewed entries).

Sub-pathway: L-cysteine from L-homocysteine and L-serine
Step 1 of 2: cystathionine beta-synthase (EC 4.2.1.22). Genes: SAMN05660199_01458 (A0A1H0HGI6)
  L-homocysteine + L-serine = L,L-cystathionine + H2O [RHEA:10112]
